# One carbon pool by folate - Aromatoleum bremense
KEGG pathway abre00670
Organism: Aromatoleum bremense (Prokaryotes > Bacteria > Betaproteobacteria > Aromatoleum)
Genes are placed on KEGG's reference pathway by orthology. The organism may not use every step.
Class: Metabolism > Metabolism of cofactors and vitamins

Methionine degradation (module M00035, complete in this genome)
(1) L-Methionine => S-Adenosyl-L-methionine. Orthophosphate + Diphosphate + S-Adenosyl-L-methionine <=> ATP + L-Methionine + H2O (R00177, EC 2.5.1.6). Catalysed by S-adenosylmethionine synthetase: metK (pbN1_24160).
(2) S-Adenosyl-L-methionine => S-Adenosyl-L-homocysteine. S-Adenosyl-L-methionine + DNA cytosine <=> S-Adenosyl-L-homocysteine + 5-Methylcytosine in DNA (R04858, EC 2.1.1.37). Catalysed by DNA (cytosine-5)-methyltransferase 1: dcm (pbN1_16540).
(3) S-Adenosyl-L-homocysteine => L-Homocysteine. S-Adenosyl-L-homocysteine + H2O <=> Adenosine + L-Homocysteine (R00192, EC 3.13.2.1). Catalysed by adenosylhomocysteinase: ahcY (pbN1_25000).
(4) L-Serine + L-Homocysteine => L-Cystathionine. L-Serine + L-Homocysteine <=> L-Cystathionine + H2O (R01290, EC 4.2.1.22). Catalysed by cystathionine beta-synthase: pbN1_27460.

C1-unit interconversion, prokaryotes (module M00140, partly present)
(1) Tetrahydrofolate <=> 5,10-Methylenetetrahydrofolate. 5,10-Methylenetetrahydrofolate + Glycine + H2O <=> Tetrahydrofolate + L-Serine (R00945, EC 2.1.2.1). Catalysed by glycine hydroxymethyltransferase: glyA (pbN1_09610).
(2) 5,10-Methylenetetrahydrofolate <=> 5,10-Methenyltetrahydrofolate. 5,10-Methylenetetrahydrofolate + NADP+ <=> 5,10-Methenyltetrahydrofolate + NADPH (R01220, EC 1.5.1.5). Catalysed by methylenetetrahydrofolate dehydrogenase (NADP+) / methenyltetrahydrofolate cyclohydrolase: folD (pbN1_32010).
(3) 5,10-Methenyltetrahydrofolate <=> 10-Formyltetrahydrofolate. 5,10-Methenyltetrahydrofolate + H2O <=> 10-Formyltetrahydrofolate + H+ (R01655, EC 3.5.4.9). Catalysed by methylenetetrahydrofolate dehydrogenase (NADP+) / methenyltetrahydrofolate cyclohydrolase: folD.
(4) 10-Formyltetrahydrofolate <=> Tetrahydrofolate. Reaction R00943. No gene is listed for this step.

Further reactions
- L-Cystathionine => L-Cysteine. L-Cystathionine + H2O <=> L-Cysteine + Ammonia + 2-Oxobutanoate (R01001, EC 4.4.1.1). Catalysed by cystathionine gamma-lyase: metB2 (pbN1_27450).
- 5-Methyltetrahydrofolate <=> Tetrahydrofolate. 5-Methyltetrahydrofolate + L-Homocysteine <=> Tetrahydrofolate + L-Methionine (R00946, EC 2.1.1.13). Catalysed by 5-methyltetrahydrofolate--homocysteine methyltransferase: metH (pbN1_19460).
- Tetrahydrofolate <=> 5,10-Methylenetetrahydrofolate. [Protein]-S8-aminomethyldihydrolipoyllysine + Tetrahydrofolate <=> Dihydrolipoylprotein + 5,10-Methylenetetrahydrofolate + Ammonia (R04125, EC 2.1.2.10). Catalysed by glycine cleavage system T protein (aminomethyltransferase): gcvT (pbN1_37040).
- 5,10-Methylenetetrahydrofolate <=> Dihydrofolate. dUMP + 5,10-Methylenetetrahydrofolate <=> Dihydrofolate + dTMP (R02101, EC 2.1.1.45). Catalysed by thymidylate synthase: thyA (pbN1_29370).
- Dihydrofolate <=> Tetrahydrofolate. Tetrahydrofolate + NAD+ <=> Dihydrofolate + NADH + H+ (R00936, EC 1.5.1.3). Catalysed by dihydrofolate reductase: dfrA (pbN1_29360).
- Dihydrofolate <=> Tetrahydrofolate. Tetrahydrofolate + NADP+ <=> Dihydrofolate + NADPH + H+ (R00939, EC 1.5.1.3). Catalysed by dihydrofolate reductase: dfrA.
- 5,10-Methylenetetrahydrofolate => 5-Methyltetrahydrofolate. 5-Methyltetrahydrofolate + NAD+ <=> 5,10-Methylenetetrahydrofolate + NADH + H+ (R07168, EC 1.5.1.54). Catalysed by methylenetetrahydrofolate reductase (NADH): pbN1_19040, metF (pbN1_24990).
- 5,10-Methenyltetrahydrofolate => Folinic acid. Folinic acid <=> 5,10-Methenyltetrahydrofolate + H2O (R02300, EC 2.1.2.10). Catalysed by glycine cleavage system T protein (aminomethyltransferase): gcvT.
- Folinic acid => 5,10-Methenyltetrahydrofolate. ATP + Folinic acid + H+ <=> ADP + Orthophosphate + 5,10-Methenyltetrahydrofolate (R02301, EC 6.3.3.2). Catalysed by 5-formyltetrahydrofolate cyclo-ligase: pbN1_15850.
- 5,10-Methenyltetrahydrofolate => Tetrahydrofolate. 5'-Phosphoribosylglycinamide + 5,10-Methenyltetrahydrofolate + H2O <=> 5'-Phosphoribosyl-N-formylglycinamide + Tetrahydrofolate (R04326, EC 2.1.2.2). Catalysed by phosphoribosylglycinamide formyltransferase 1: purN (pbN1_30890).
- 10-Formyltetrahydrofolate => Tetrahydrofolate. 10-Formyltetrahydrofolate + H2O <=> Formate + Tetrahydrofolate (R00944, EC 3.5.1.10). Catalysed by formyltetrahydrofolate deformylase: purU (pbN1_21040).
- 10-Formyltetrahydrofolate <=> Tetrahydrofolate. 10-Formyltetrahydrofolate + 5'-Phosphoribosylglycinamide <=> Tetrahydrofolate + 5'-Phosphoribosyl-N-formylglycinamide (R04325, EC 2.1.2.2). Catalysed by phosphoribosylglycinamide formyltransferase 1: purN.
- 10-Formyltetrahydrofolate <=> Tetrahydrofolate. 10-Formyltetrahydrofolate + 1-(5'-Phosphoribosyl)-5-amino-4-imidazolecarboxamide <=> Tetrahydrofolate + 1-(5'-Phosphoribosyl)-5-formamido-4-imidazolecarboxamide (R04560, EC 2.1.2.3). Catalysed by phosphoribosylaminoimidazolecarboxamide formyltransferase / IMP cyclohydrolase: purH (pbN1_10400).
- Folate => Tetrahydrofolate. Tetrahydrofolate + 2 NAD+ <=> Folate + 2 NADH + 2 H+ (R00937, EC 1.5.1.3). Catalysed by dihydrofolate reductase: dfrA.
- Folate => Tetrahydrofolate. Tetrahydrofolate + 2 NADP+ <=> Folate + 2 NADPH + 2 H+ (R00940, EC 1.5.1.3). Catalysed by dihydrofolate reductase: dfrA.
- Folate <=> Dihydrofolate. Dihydrofolate + NAD+ <=> Folate + NADH + H+ (R02235, EC 1.5.1.3). Catalysed by dihydrofolate reductase: dfrA.
- Folate <=> Dihydrofolate. Dihydrofolate + NADP+ <=> Folate + NADPH + H+ (R02236, EC 1.5.1.3). Catalysed by dihydrofolate reductase: dfrA.

Other genes on the map
- gcvP (pbN1_37020): Glycine dehydrogenase (decarboxylating) [K00281; EC 1.4.4.2]
- lpdA1 (pbN1_31920): Dihydrolipoyl dehydrogenase [K00382; EC 1.8.1.4]
- lpdA2 (pbN1_41010): Dihydrolipoyl dehydrogenase [K00382; EC 1.8.1.4]
- gcvH (pbN1_37030): Glycine cleavage system H protein [K02437]

Modules complete in this genome
- Tetrahydrofolate biosynthesis, GTP => THF (M00126)
- Methionine degradation (M00035)
- Cysteine biosynthesis, homocysteine + serine => cysteine (M00338)
- Glycine cleavage system (M00621)
